A KEGG organism pathway
Organism: Brachypodium distachyon (stiff brome) (Eukaryotes > Plants > Monocots > Grass family)
The steps and any description are KEGG's general ones. This genome's genes are matched to them by orthology.

[Genes]
  100828208: rac-like GTP-binding protein 6 [K04392]
  100832255: rac-like GTP-binding protein 7 isoform X2 [K04392]
  100833165: rac-like GTP-binding protein 2 [K04392]
  100838298: rac-like GTP-binding protein 5 [K04392]
  100838482: rac-like GTP-binding protein 3 [K04392]
  100825794: shaggy-related protein kinase kappa isoform X1 [K03083; EC 2.7.11.26]
  100835842: serine/threonine-protein kinase TOR isoform X1 [K07203; EC 2.7.11.1]

This pathway is Integrin signaling - Brachypodium distachyon (stiff brome).
KEGG pathway bdi04518
